L-lysine biosynthesis via DAP pathway in Flavobacterium akiainvivens

Class: Amino-acid biosynthesis. Proteins placed by automatic annotation (unreviewed entries).

Sub-pathway: (S)-tetrahydrodipicolinate from L-aspartate
Step 1 of 4: aspartate kinase (EC 2.7.2.4). Genes: AM493_12370 (A0A0M8MDR9)
  L-aspartate + ATP = 4-phospho-L-aspartate + ADP [RHEA:23776]
Step 1 of 4: aspartate kinase (EC 2.7.2.4); homoserine dehydrogenase (EC 1.1.1.3). Genes: AM493_05395 (A0A0M9VHG0)
  L-aspartate + ATP = 4-phospho-L-aspartate + ADP [RHEA:23776]
  L-homoserine + NAD(+) = L-aspartate 4-semialdehyde + NADH + H(+) [RHEA:15757]
  L-homoserine + NADP(+) = L-aspartate 4-semialdehyde + NADPH + H(+) [RHEA:15761]
Step 2 of 4: aspartate-semialdehyde dehydrogenase (EC 1.2.1.11). Genes: asd (AM493_12655, A0A0M9VIL1)
  L-aspartate 4-semialdehyde + phosphate + NADP(+) = 4-phospho-L-aspartate + NADPH + H(+) [RHEA:24284]
Step 3 of 4: 4-hydroxy-tetrahydrodipicolinate synthase (EC 4.3.3.7). Genes: dapA (AM493_19790, A0A0M9VJR2)
  L-aspartate 4-semialdehyde + pyruvate = (2S,4S)-4-hydroxy-2,3,4,5-tetrahydrodipicolinate + H2O + H(+) [RHEA:34171]
Step 4 of 4: 4-hydroxy-tetrahydrodipicolinate reductase (EC 1.17.1.8). Genes: dapB (AM493_18995, A0A0M9VJM6)
  (S)-2,3,4,5-tetrahydrodipicolinate + NADP(+) + H2O = (2S,4S)-4-hydroxy-2,3,4,5-tetrahydrodipicolinate + NADPH + H(+) [RHEA:35331]
  (S)-2,3,4,5-tetrahydrodipicolinate + NAD(+) + H2O = (2S,4S)-4-hydroxy-2,3,4,5-tetrahydrodipicolinate + NADH + H(+) [RHEA:35323]

Sub-pathway: DL-2,6-diaminopimelate from LL-2,6-diaminopimelate
Step 1 of 1: diaminopimelate epimerase (EC 5.1.1.7). Genes: dapF (AM493_00360, A0A0M8M704)
  (2S,6S)-2,6-diaminopimelate = meso-2,6-diaminopimelate [RHEA:15393]

Sub-pathway: L-lysine from DL-2,6-diaminopimelate
Step 1 of 1: diaminopimelate decarboxylase (EC 4.1.1.20). Genes: lysA (AM493_01945, A0A0M8MB18)
  meso-2,6-diaminopimelate + H(+) = L-lysine + CO2 [RHEA:15101]
